Ether lipid metabolism in unclassified Clostridiales 4 (metagenomic species pangenome msp_0727)
Subsystem of Gut microbiome atlas model msp_0727, a genome-scale metabolic model of unclassified Clostridiales 4 (metagenomic species pangenome msp_0727). It holds 3 reactions.
The model file names no subsystems; reactions are grouped by the subsystem or pathway that their identifiers have in BiGG, VMH, KEGG or MetaCyc, so a group may be only a fragment of its pathway.

1. rxn06663, EC 1.1.1.101
   NADPH + H+ + O-Alkylglycerone phosphate => NADP + 1-Alkyl-sn-glycero-3-phosphate  (cytosol)

2. Acetyl-CoA:1-alkyl-sn-glycero-3-phosphate 2-O-acetyltransferase, EC 2.3.1.51
   Acyl-CoA + 1-Alkyl-sn-glycero-3-phosphate => CoA + 2-Acyl-1-alkyl-sn-glycero-3-phosphate  (cytosol)

3. Lysoplasmalogen ethanolamine phosphohydrolase, EC 3.1.4.-
   H2O + H+ + 1-Alkenylglycerophosphoethanolamine => Phosphoethanolamine + 1-(1-Alkenyl)-sn-glycerol  (cytosol)